L-methionine biosynthesis via salvage pathway in Faecalibacillus intestinalis

Class: Amino-acid biosynthesis. Proteins placed by automatic annotation (unreviewed entries).

Sub-pathway: S-methyl-5-thio-alpha-D-ribose 1-phosphate from S-methyl-5'-thioadenosine (hydrolase route)
Step 1 of 2: adenosylhomocysteine nucleosidase (EC 3.2.2.9). Genes: C7U54_04295 (A0A2T3G4N2)
  5'-deoxyadenosine + H2O = 5-deoxy-D-ribose + adenine [RHEA:29859]
